MapMan bin: Coenzyme metabolism > chlorophyll metabolism > chlorophyll catabolism > chlorophyllase (CLH)
Species: Carpinus fangiana
Database: MapMan bin assignment (PLAZA 5.0)
Identifier: 7.13.2.1
Parent bin: Coenzyme metabolism > chlorophyll metabolism > chlorophyll catabolism

Genes assigned to this bin (1):
- Cfa008453
